Proteoglycans in cancer - Piliocolobus tephrosceles (Ugandan red Colobus)
KEGG pathway pteh05205
Organism: Piliocolobus tephrosceles (Ugandan red Colobus) (Eukaryotes > Animals > Mammals > Primates)
The steps and any description are KEGG's general ones. This genome's genes are matched to them by orthology.
Class: Human Diseases > Cancer: overview

Interactions and regulation (reference wiring, genes placed by orthology):
* Key: -> activation, -| inhibition, => induced expression, =| repressed expression, --- binding, -+- dissociation, ..> indirect effect, -/- lost interaction, ... state change.
* HPSE/HPSE2 ... SDC1
* SDC1 -> MAPK3/MAPK1 (phosphorylation, indirect effect)
* MAPK3/MAPK1 => MMP9; PLAU; PLAUR (indirect effect)
* MMP9 -| SDC1
* ERBB2 -> GRB2
* ERBB2 --- CD44
* CD44 -> VAV1/VAV2/VAV3
* CD44 --- Hyaluronic acid
* VAV1/VAV2/VAV3 -> RAC1
* GRB2 -> KRAS group (KRAS, NRAS, RRAS2, MRAS, 111519962 [RRAS], 113224120 [RRAS], 113224122 [RRAS], 113224127 [RRAS]) (indirect effect)
* KRAS group -> BRAF/RAF1/ARAF
* BRAF/RAF1/ARAF -> MAP2K1/MAP2K2 (phosphorylation)
* MAP2K1/MAP2K2 -> MAPK3/MAPK1 (phosphorylation)
* SRC -> CTTN/HCLS1 (phosphorylation)
* COL1A1/COL1A2 -> ITGA2/ITGB1
* VTN -> ITGAV/ITGB3
* VTN --- Heparan sulfate
* Heparan sulfate --- ITGA2/ITGB1
* SDC1 -> ITGAV/ITGB3
* CD44 --- CDC42; IQGAP1
* IQGAP1 -> MAPK3/MAPK1
* MAPK3/MAPK1 phosphorylates ELK1 and ESR1
* ESR1 => CCND1
* ELK1 => CCND1
* CDC42 -> PAK1
* PAK1 --- TIAM1
* TIAM1 -> RAC1
* RAC1 ..> PAK1
* the complex of CDC42 + IQGAP1 --- ACTB group (ACTB, ACTG1, 111526135 [ACTB_G1], 111533492 [ACTB_G1], 111546247 [ACTB_G1], 111552124 [ACTB_G1], 113225257 [ACTB_G1])
* FN1 --- Heparan sulfate
* FN1 -> ITGAV/ITGB5
* Binding domain for HGF in heparin/heparan sulfate --- HGF
* HGF -> MET
* MET -> GAB1; GRB2
* BRAF/RAF1/ARAF -> MAPK3/MAPK1 (phosphorylation, indirect effect)
* GAB1 -> PIK3CA group (PIK3CA, PIK3CB, PIK3CD, PIK3R1, PIK3R3, PIK3R2)
* PIK3CA group -> AKT1/AKT3/AKT2 (phosphorylation, indirect effect)
* CD44 -> TIAM1; ARHGEF1; ARHGEF12
* ARHGEF12 -> RHOA
* RHOA -> PLCE1
* PLCE1 ..> ITPR1/ITPR2/ITPR3
* ITPR1/ITPR2/ITPR3 -> CAMK2G group (CAMK2G, CAMK2D, CAMK2B, CAMK2A) (indirect effect)
* ARHGEF1 --- RHOA
* RHOA --- ROCK1/ROCK2
* ROCK1/ROCK2 ..> ANK1/ANK2/ANK3
* ROCK1/ROCK2 -> GAB1; SLC9A1; PPP1CA group (PPP1CA, PPP1CC, PPP1CB, PPP1R12A, PPP1R12B, PPP1R12C) (phosphorylation)
* ANK1/ANK2/ANK3 --- TIAM1
* FN1 -> ITGA5/ITGB1; SDC2
* SDC2 -> EZR; RDX; MSN
* EZR -> ACTB group
* MSN -> ACTB group
* RDX -> ACTB group
* SDC1 -> WNT1
* WNT1 -> FZD2 group (FZD2, FZD3, FZD4, FZD8, FZD5, FZD6, FZD7, FZD1, FZD10, FZD9)
* FZD2 group -> CTNNB1 (indirect effect)
* CD44 --- ANK1/ANK2/ANK3
* ANK1/ANK2/ANK3 -> ITPR1/ITPR2/ITPR3
* CD44 --- NANOG; TWIST1/TWIST2
* NANOG --- the complex of DDX5 + DROSHA; 111537369 [STAT3]
* FN1 --- Binding domain for FGF2 in heparin/heparan sulfate
* FN1 -> SDC4
* Binding domain for FGF2 in heparin/heparan sulfate --- FGF2
* FGF2 -> FGFR1
* FGFR1 -> FRS2; PLCG1/PLCG2
* PLCG1/PLCG2 -> PRKCA/PRKCB/PRKCG (indirect effect)
* FRS2 -> the complex of GRB2 + PTPN11 (indirect effect)
* the complex of GRB2 + PTPN11 -> SOS1/SOS2
* SOS1/SOS2 -> KRAS group
* KRAS group -> MAPK3/MAPK1 (phosphorylation, indirect effect)
* ITGA5/ITGB1 -> SRC
* SRC -> PTK2
* SDC4 -> PRKCA; NUDT16L1; 111537633 [PXN]; PTK2
* the complex of EGFR + CAV1/CAV2/CAV3 ..> CD63
* Binding domain for FGF2 in heparin/heparan sulfate --- 111528287 [HBEGF]/113224858 [HBEGF]
* FGFR1 -> MAPK3/MAPK1 (phosphorylation, indirect effect)
* 111528287 [HBEGF]/113224858 [HBEGF] -> EGFR
* EGFR -> MAPK3/MAPK1 (phosphorylation, indirect effect)
* GPC1 -> 111528287 [HBEGF]/113224858 [HBEGF]; FGF2
* DCN --- IGF1; EGFR; the complex of TLR2 + TLR4; ERBB2/ERBB3/ERBB4; MET
* DCN -| TGFB1
* IGF1 --- IGF1R
* IGF1R -> PIK3CA group (phosphorylation)
* AKT1/AKT3/AKT2 -> MTOR (indirect effect)
* MTOR -> RPS6KB2 (phosphorylation)
* RPS6KB2 -> the complex of EIF4B + 111524736 [RP-S6e]/111546440 [RP-S6e]
* EGFR -> CASP3/111551382 [CASP3]; MAPK3/MAPK1 (indirect effect)
* MAPK3/MAPK1 => CDKN1A (indirect effect)
* ERBB2/ERBB3/ERBB4 -| CTNNB1; MYC; HIF1A (indirect effect)
* MYC => TFAP4
* TFAP4 -| CDKN1A
* CTNNB1 => VEGFA
* HIF1A => VEGFA
* the complex of TLR2 + TLR4 => PDCD4; TNF; IL12B (indirect effect)
* MET --- CBL
* CBL -| MYC; CTNNB1; HIF1A (indirect effect)
* CBL => TIMP3; THBS1 (indirect effect)
* THBS1 -| MMP2; MMP9
* MMP2 -| VEGFA
* VEGFA -| KDR
* MMP9 -| VEGFA
* TIMP3 -| MMP2; MMP9
* Heparan sulfate --- WNT1 group (WNT1, WNT2, WNT2B, WNT3, WNT3A, WNT4, WNT5B, WNT5A, WNT6, WNT7A, WNT7B, WNT8A, WNT8B, WNT9B, WNT9A, WNT10B, WNT10A, WNT11, 111550237 [WNT16], 113224821 [WNT16])
* WNT1 group -> FZD2 group
* GPC3 -> IGF2; WNT1 group
* IGF2 -> IGF1R
* IGF1R -> MAPK3/MAPK1 (phosphorylation, indirect effect)
* SHH/IHH --- Heparan sulfate
* SHH/IHH -> GPC3
* SHH/IHH -+- PTCH1
* PTCH1 --- SMO
* LUM -> FASLG
* LUM -| MDM2; TGFB2
* FASLG -> FAS
* TGFB2 -> SMAD2 (phosphorylation, indirect effect)
* MDM2 -| TP53
* HSPG2 -> ITGA2/ITGB1; VEGFA
* HSPG2 ... HSPG2
* ITGA2/ITGB1 -> PTPN6; PRKACA/PRKACB/PRKACG
* PTPN6 -| KDR (dephosphorylation)
* PRKACA/PRKACB/PRKACG -> PTK2 (phosphorylation)
* PTK2 -> MAPK12 group (MAPK12, MAPK14, MAPK13, MAPK11)
* MAPK12 group -> HSPB2 (phosphorylation)
* VEGFA -> KDR
* Heparan sulfate --- VEGFA

Genes:
* WNT2 (111553419): protein Wnt-2 [K00182]
* WNT2B (111556053): protein Wnt-2b isoform X1 [K00182]
* WNT3 (111528374): proto-oncogene Wnt-3 [K00312]
* WNT3A (111536986): protein Wnt-3a [K00312]
* WNT4 (111547777): protein Wnt-4 [K00408]
* WNT5B (111520300): protein Wnt-5b [K00444]
* WNT5A (111524378): protein Wnt-5a [K00444]
* WNT6 (111546073): protein Wnt-6 [K00445]
* WNT7A (111529314): protein Wnt-7a [K00572]
* WNT7B (111549155): protein Wnt-7b isoform X1 [K00572]
* WNT8A (111527470): protein Wnt-8a isoform X1 [K00714]
* WNT8B (111538807): protein Wnt-8b [K00714]
* PIK3CA (111521403): phosphatidylinositol 4,5-bisphosphate 3-kinase catalytic subunit alpha isoform [K00922; EC 2.7.1.153]
* PIK3CB (111523340): phosphatidylinositol 4,5-bisphosphate 3-kinase catalytic subunit beta isoform [K00922; EC 2.7.1.153]
* PIK3CD (111544647): phosphatidylinositol 4,5-bisphosphate 3-kinase catalytic subunit delta isoform isoform X1 [K00922; EC 2.7.1.153]
* WNT9B (111528375): protein Wnt-9b isoform X1 [K01064]
* WNT9A (111537061): protein Wnt-9a [K01064]
* PLCG1 (111553217): 1-phosphatidylinositol 4,5-bisphosphate phosphodiesterase gamma-1 isoform X1 [K01116; EC 3.1.4.11]
* PLAU (111537839): urokinase-type plasminogen activator isoform X1 [K01348; EC 3.4.21.73]
* WNT10B (111542044): protein Wnt-10b [K01357]
* WNT10A (111546079): protein Wnt-10a [K01357]
* CTSL (111554155): cathepsin L1 [K01365; EC 3.4.22.15]
* WNT11 (111540697): protein Wnt-11 [K01384]
* MMP2 (111541252): 72 kDa type IV collagenase isoform X1 [K01398; EC 3.4.24.24]
* MMP9 (111530012): matrix metalloproteinase-9 [K01403; EC 3.4.24.35]
* 111550237: wingless-type MMTV integration site family, member 16 [K01558]
* 113224821: wingless-type MMTV integration site family, member 16 [K01558]
* CTNNB1 (111555526): catenin beta-1 [K02105]
* CASP3 (111548479): caspase-3 isoform X1 [K02187; EC 3.4.22.56]
* 111551382: caspase-3-like isoform X1 [K02187; EC 3.4.22.56]
* FZD2 (111525827): frizzled-2 [K02235]
* FZD3 (111545779): frizzled-3 [K02329]
* FZD4 (111540757): frizzled-4 [K02354]
* FZD8 (111546690): frizzled-8 [K02375]
* FZD5 (111547737): frizzled-5 [K02375]
* FZD6 (111551484): frizzled-6 [K02376]
* FZD7 (111545811): frizzled-7 [K02432]
* FZD1 (111552479): frizzled-1 [K02432]
* PIK3R1 (111539891): phosphatidylinositol 3-kinase regulatory subunit alpha isoform X1 [K02649]
* PIK3R3 (111548774): phosphatidylinositol 3-kinase regulatory subunit gamma [K02649]
* PIK3R2 (111554247): phosphatidylinositol 3-kinase regulatory subunit beta [K02649]
* PRKCA (111542503): protein kinase C alpha type isoform X1 [K02677; EC 2.7.11.13]
* FZD10 (111522969): frizzled-10 [K02842]
* FZD9 (111547022): frizzled-9 [K02842]
* 111524736: 40S ribosomal protein S6 [K02991]
* 111546440: 40S ribosomal protein S6 [K02991]
* SOS1 (111545353): son of sevenless homolog 1 isoform X1 [K03099]
* SOS2 (111549528): son of sevenless homolog 2 isoform X1 [K03099]
* TNF (111523940): tumor necrosis factor [K03156]
* WNT1 (111542045): proto-oncogene Wnt-1 [K03209]
* EIF4B (111541948): eukaryotic translation initiation factor 4B isoform X1 [K03258]
* DROSHA (111545566): ribonuclease 3 isoform X1 [K03685; EC 3.1.26.3]
* PLAUR (111525248): urokinase plasminogen activator surface receptor isoform X1 [K03985]
* PRKACA (111523821): LOW QUALITY PROTEIN: cAMP-dependent protein kinase catalytic subunit alpha [K04345; EC 2.7.11.11]
* PRKACB (111540404): cAMP-dependent protein kinase catalytic subunit beta isoform X1 [K04345; EC 2.7.11.11]
* PRKACG (111543418): cAMP-dependent protein kinase catalytic subunit gamma isoform X1 [K04345; EC 2.7.11.11]
* EGFR (111555709): epidermal growth factor receptor isoform X1 [K04361; EC 2.7.10.1]
* FGFR1 (111544121): fibroblast growth factor receptor 1 isoform X1 [K04362; EC 2.7.10.1]
* GRB2 (111542428): growth factor receptor-bound protein 2 [K04364]
* BRAF (111521522): serine/threonine-protein kinase B-raf isoform X1 [K04365; EC 2.7.11.1]
* RAF1 (111546904): RAF proto-oncogene serine/threonine-protein kinase isoform X1 [K04366; EC 2.7.11.1]
* MAP2K1 (111548354): dual specificity mitogen-activated protein kinase kinase 1 [K04368; EC 2.7.12.2]
* MAP2K2 (111521954): dual specificity mitogen-activated protein kinase kinase 2 [K04369; EC 2.7.12.2]
* MAPK3 (111525729): mitogen-activated protein kinase 3 isoform X1 [K04371; EC 2.7.11.24]
* MAPK1 (111530673): mitogen-activated protein kinase 1 [K04371; EC 2.7.11.24]
* ELK1 (111535736): ETS domain-containing protein Elk-1 [K04375]
* MYC (111550563): myc proto-oncogene protein [K04377]
* FASLG (111539343): tumor necrosis factor ligand superfamily member 6 [K04389]
* FAS (111551313): tumor necrosis factor receptor superfamily member 6 isoform X1 [K04390]
* RAC1 (111530500): ras-related C3 botulinum toxin substrate 1 [K04392]
* CDC42 (111547718): cell division control protein 42 homolog [K04393]
* PAK1 (111540806): serine/threonine-protein kinase PAK 1 isoform X1 [K04409; EC 2.7.11.1]
* MAPK12 (111532954): mitogen-activated protein kinase 12 [K04441; EC 2.7.11.24]
* MAPK14 (111542972): mitogen-activated protein kinase 14 isoform X1 [K04441; EC 2.7.11.24]
* MAPK13 (111542973): mitogen-activated protein kinase 13 isoform X1 [K04441; EC 2.7.11.24]
* MAPK11 (111549140): mitogen-activated protein kinase 11 isoform X1 [K04441; EC 2.7.11.24]
* TP53 (111527100): cellular tumor antigen p53 isoform X1 [K04451]
* AKT1 (111538340): RAC-alpha serine/threonine-protein kinase [K04456; EC 2.7.11.1]
* AKT3 (111545216): RAC-gamma serine/threonine-protein kinase isoform X1 [K04456; EC 2.7.11.1]
* AKT2 (111554120): RAC-beta serine/threonine-protein kinase isoform X1 [K04456; EC 2.7.11.1]
* SMAD2 (111539679): mothers against decapentaplegic homolog 2 isoform X1 [K04500]
* CCND1 (111522272): G1/S-specific cyclin-D1 [K04503]
* RHOA (111555593): transforming protein RhoA [K04513]
* ROCK1 (111553507): rho-associated protein kinase 1 isoform X1 [K04514; EC 2.7.11.39]
* CAMK2G (111537843): calcium/calmodulin-dependent protein kinase type II subunit gamma isoform X1 [K04515; EC 2.7.11.17]
* CAMK2D (111547908): calcium/calmodulin-dependent protein kinase type II subunit delta isoform X1 [K04515; EC 2.7.11.17]
* CAMK2B (111552236): calcium/calmodulin-dependent protein kinase type II subunit beta isoform X1 [K04515; EC 2.7.11.17]
* CAMK2A (111552636): calcium/calmodulin-dependent protein kinase type II subunit alpha isoform X1 [K04515; EC 2.7.11.17]
* DCN (111550047): decorin [K04660]
* RPS6KB2 (111522215): ribosomal protein S6 kinase beta-2 isoform X2 [K04688; EC 2.7.11.1]
* 111537369: signal transducer and activator of transcription 3 isoform X1 [K04692]
* CBL (111540239): E3 ubiquitin-protein ligase CBL isoform X1 [K04707; EC 2.3.2.27]
* ITPR1 (111546970): inositol 1,4,5-trisphosphate receptor type 1 isoform X1 [K04958]
* ITPR2 (111540617): inositol 1,4,5-trisphosphate receptor type 2 isoform X1 [K04959]
* ITPR3 (111543148): inositol 1,4,5-trisphosphate receptor type 3 [K04960]
* ERBB2 (111537465): receptor tyrosine-protein kinase erbB-2 [K05083; EC 2.7.10.1]
* ERBB3 (111541863): receptor tyrosine-protein kinase erbB-3 [K05084; EC 2.7.10.1]
* ERBB4 (111548039): receptor tyrosine-protein kinase erbB-4 isoform X1 [K05085; EC 2.7.10.1]
* IGF1R (111548389): insulin-like growth factor 1 receptor isoform X1 [K05087; EC 2.7.10.1]
* KDR (111526494): vascular endothelial growth factor receptor 2 [K05098; EC 2.7.10.1]
* MET (111553422): hepatocyte growth factor receptor [K05099; EC 2.7.10.1]
* IL12B (111547191): interleukin-12 subunit beta [K05425]
* VEGFA (111543089): vascular endothelial growth factor A isoform X1 [K05448]
* IGF1 (111523785): insulin-like growth factor I isoform X1 [K05459]
* HGF (111552446): hepatocyte growth factor isoform X1 [K05460]
* 111526135: actin, cytoplasmic 2-like [K05692]
* ACTB (111530610): actin, cytoplasmic 1 [K05692]
* 111533492: actin, cytoplasmic 1 [K05692]
* ACTG1 (111542306): actin, cytoplasmic 2 [K05692]
* 111546247: actin, cytoplasmic 1-like [K05692]
* 111552124: actin, cytoplasmic 2 [K05692]
* 113225257: actin, cytoplasmic 2 [K05692]
* PTPN6 (111555969): tyrosine-protein phosphatase non-receptor type 6 isoform X1 [K05697; EC 3.1.3.48]
* SRC (111553268): proto-oncogene tyrosine-protein kinase Src [K05704; EC 2.7.10.2]
* FN1 (111548154): fibronectin isoform X1 [K05717]
* ITGB1 (111546659): integrin beta-1 [K05719]
* PTK2 (111553372): focal adhesion kinase 1 isoform X1 [K05725; EC 2.7.10.2]
* VAV1 (111522605): proto-oncogene vav [K05730]
* VAV2 (111523994): guanine nucleotide exchange factor VAV2 isoform X1 [K05730]
* VAV3 (111530126): guanine nucleotide exchange factor VAV3 isoform X1 [K05730]
* TIAM1 (111524998): T-lymphoma invasion and metastasis-inducing protein 1 isoform X1 [K05731]
* SLC9A1 (111547635): solute carrier family 9 (sodium/hydrogen exchanger), member 1 [K05742]
* 111537633: paxillin [K05760]
* RDX (111540115): radixin isoform X1 [K05762]
* MSN (111531189): moesin [K05763]
* PLCG2 (111552578): 1-phosphatidylinositol 4,5-bisphosphate phosphodiesterase gamma-2 isoform X1 [K05859; EC 3.1.4.11]
* PLCE1 (111552185): 1-phosphatidylinositol 4,5-bisphosphate phosphodiesterase epsilon-1 isoform X1 [K05860; EC 3.1.4.11]
* CTTN (111522397): cortactin [K06106]
* HCLS1 (111544088): cortactin [K06106]
* PTCH1 (111521696): patched 1 [K06225]
* SMO (111550174): smoothened [K06226]
* COL1A1 (111537568): collagen alpha-1(I) chain [K06236]
* COL1A2 (111552480): collagen alpha-2(I) chain [K06236]
* VTN (111520771): vitronectin isoform X1 [K06251]
* HSPG2 (111547535): basement membrane-specific heparan sulfate proteoglycan core protein [K06255]
* CD44 (111521915): CD44 antigen isoform X1 [K06256]
* SDC1 (111554475): syndecan-1 [K06257]
* PPP1CA (111522255): serine/threonine-protein phosphatase PP1-alpha catalytic subunit [K06269; EC 3.1.3.16]
* PPP1CC (111536803): serine/threonine-protein phosphatase PP1-gamma catalytic subunit [K06269; EC 3.1.3.16]
* PPP1CB (111546019): serine/threonine-protein phosphatase PP1-beta catalytic subunit [K06269; EC 3.1.3.16]
* PPP1R12A (111547177): protein phosphatase 1 regulatory subunit 12A isoform X1 [K06270]
* CAV1 (111553398): caveolin-1 isoform X1 [K06278]
* ITGA2 (111541653): integrin alpha-2 isoform X1 [K06481]
* ITGA5 (111541902): integrin alpha-5 [K06484]
* ITGAV (111542813): integrin alpha-V isoform X1 [K06487]
* ITGB3 (111526557): integrin beta-3 isoform X1 [K06493]
* CD63 (111541882): CD63 antigen [K06497]
* ITGB5 (111544514): integrin beta-5 isoform X1 [K06588]
* CDKN1A (111542983): cyclin-dependent kinase inhibitor 1 [K06625]
* MDM2 (111528609): E3 ubiquitin-protein ligase Mdm2 isoform X1 [K06643; EC 2.3.2.27]
* MTOR (111526309): serine/threonine-protein kinase mTOR isoform X1 [K07203; EC 2.7.11.1]
* PTPN11 (111537181): tyrosine-protein phosphatase non-receptor type 11 isoform X1 [K07293; EC 3.1.3.48]
* ARHGEF12 (111540253): Rho guanine nucleotide exchange factor 12 [K07532]
* KRAS (111540622): GTPase KRas isoform X1 [K07827]
* NRAS (111549619): GTPase NRas [K07828]
* 111519962: ras-related protein R-Ras [K07829]
* 113224120: ras-related protein R-Ras [K07829]
* 113224122: ras-related protein R-Ras [K07829]
* 113224127: ras-related protein R-Ras [K07829]
* RRAS2 (111555029): ras-related protein R-Ras2 [K07830]
* MRAS (111523367): ras-related protein M-Ras isoform X1 [K07831]
* HPSE (111549300): heparanase [K07964; EC 3.2.1.166]
* HPSE2 (111538687): heparanase 2 [K07965; EC 3.2.1.-]
* EZR (111538579): ezrin isoform X1 [K08007]
* GPC1 (111553767): glypican 1 [K08107]
* GPC3 (111531550): glypican 3 [K08109]
* LUM (111549872): lumican [K08122]
* HIF1A (111555672): hypoxia-inducible factor 1-alpha isoform X1 [K08268]
* 111528287: proheparin-binding EGF-like growth factor [K08523]
* 113224858: proheparin-binding EGF-like growth factor [K08523]
* ESR1 (111538618): estrogen receptor isoform X1 [K08550]
* ARAF (111536410): serine/threonine-protein kinase A-Raf isoform X1 [K08845; EC 2.7.11.1]
* TWIST1 (111545090): twist-related protein 1 [K09069]
* TWIST2 (111553769): twist-related protein 2 [K09069]
* TFAP4 (111551741): transcription factor AP-4 [K09108]
* ANK2 (111547904): ankyrin-2 [K09255]
* ANK3 (111521931): ankyrin-3 [K09259]
* HOXD10 (111542842): homeobox protein Hox-D10 [K09295]
* HSPB2 (111540125): heat shock protein beta-2 [K09543]
* GAB1 (111551919): GRB2-associated-binding protein 1 isoform X1 [K09593]
* TLR2 (111553190): toll-like receptor 2 [K10159]
* TLR4 (111550322): toll-like receptor 4 [K10160]
* NANOG (111555964): homeobox protein NANOG isoform X1 [K10164]
* ANK1 (111544099): ankyrin-1 [K10380]
* SHH (111551526): sonic hedgehog protein [K11988]
* IHH (111546124): indian hedgehog [K11989]
* PPP1R12B (111522682): protein phosphatase 1 regulatory subunit 12B isoform X1 [K12329]
* ARHGEF1 (111554072): rho guanine nucleotide exchange factor 1 isoform X1 [K12330]
* FRS2 (111552351): fibroblast growth factor receptor substrate 2 [K12461]
* DDX5 (111542524): probable ATP-dependent RNA helicase DDX5 [K12823; EC 5.6.2.7]
* CAV2 (111553423): caveolin-2 isoform X1 [K12958]
* CAV3 (111546899): caveolin-3 [K12959]
* TGFB1 (111554142): transforming growth factor beta-1 proprotein isoform X2 [K13375]
* TGFB2 (111537117): transforming growth factor beta-2 proprotein isoform X1 [K13376]
* IGF2 (111520622): insulin-like growth factor II [K13769]
* SDC2 (111520892): syndecan-2 [K16336]
* SDC4 (111553282): syndecan 4 [K16338]
* IQGAP1 (111528651): ras GTPase-activating-like protein IQGAP1 [K16848]
* THBS1 (111524230): thrombospondin-1 [K16857]
* PDCD4 (111538890): programmed cell death protein 4 [K16865]
* TIMP3 (111524022): metalloproteinase inhibitor 3 [K16866]
* NUDT16L1 (111551760): NUDT16-like protein 1 [K16867]
* ROCK2 (111532006): rho-associated protein kinase 2 [K17388; EC 2.7.11.39]
* PPP1R12C (111521200): protein phosphatase 1 regulatory subunit 12C [K17457]
* FGF2 (111546245): fibroblast growth factor 2 [K18497]
* PRKCB (111524197): protein kinase C beta type isoform X1 [K19662; EC 2.7.11.13]
* PRKCG (111530493): protein kinase C gamma type isoform X1 [K19663; EC 2.7.11.13]
